EMBL GEMs Pseudoalteromonas citrea DSM 8771 NCIMB 1889: Glycine and Serine Metabolism
Organism: Pseudoalteromonas citrea DSM 8771 NCIMB 1889
9 reactions and 14 genes.
The model file names no subsystems; reactions are grouped by the subsystem or pathway that their identifiers have in BiGG, VMH, KEGG or MetaCyc, so a group may be only a fragment of its pathway.

reaction | equation | compartment | EC | gene rule | PMID
DSERDHr: D-serine dehydrogenase | NADP+ + D-Serine ⇌ 2-Aminomalonate semialdehyde + H+ + NADPH | cytosol | - | WP_010364267.1 or WP_010366480.1 | -
LSERDHr: L-serine dehydrogenase | NADP+ + L-Serine ⇌ 2-Aminomalonate semialdehyde + H+ + NADPH | cytosol | 1.1.1.276 | WP_010364267.1 or WP_010364288.1 or WP_010366480.1 | -
PGCD: Phosphoglycerate dehydrogenase | 3-Phospho-D-glycerate + NAD+ → 3-Phosphohydroxypyruvate + H+ + NADH | cytosol | 1.1.1.95 | WP_010362454.1 | -
PSERT: Phosphoserine transaminase | 3-Phosphohydroxypyruvate + L-Glutamate → 2-Oxoglutarate + O-Phospho-L-serine | cytosol | 2.6.1.52 | WP_010362996.1 | -
PSP_L: Phosphoserine phosphatase (L-serine) | H2O + O-Phospho-L-serine → Phosphate + L-Serine | cytosol | 3.1.3.3 | WP_010363816.1 or WP_010367763.1 | -
GHMT2r: Glycine hydroxymethyltransferase, reversible | L-Serine + 5,6,7,8-Tetrahydrofolate ⇌ Glycine + H2O + 5,10-Methylenetetrahydrofolate | cytosol | 2.1.2.1 | WP_010362360.1 | -
GLYAT: Glycine C-acetyltransferase | Acetyl-CoA + Glycine ⇌ L-2-Amino-3-oxobutanoate + CoA | cytosol | 2.3.1.37 | WP_010362068.1 or WP_010363535.1 or WP_010367476.1 | -
SERD_L: L-serine deaminase | L-Serine → Ammonium + Pyruvate | cytosol | 4.3.1.19 | WP_010364986.1 or WP_010367043.1 | -
THRD: L-threonine dehydrogenase | NAD+ + L-Threonine → L-2-Amino-3-oxobutanoate + H+ + NADH | cytosol | 1.1.1.103 | WP_010363537.1 | -

Genes: WP_010364267.1, WP_010366480.1, WP_010362360.1, WP_010362068.1, WP_010363535.1, WP_010367476.1, WP_010364288.1, WP_010362454.1, WP_010362996.1, WP_010363816.1, WP_010367763.1, WP_010364986.1, WP_010367043.1, WP_010363537.1